Organism: Rattus norvegicus (translated from human by orthology)
Evidence: text mining, prediction, high-throughput screens or automatic expansion of pathway diagrams; not curated as such by hand

Text-mined or predicted regulation:
- Transcription factors without a cited paper, each regulates transcription of [this gene product]: A6HTZ6, A6J8V5, A6KID6, Bclaf1, Egr1, Ets1, Fosl1, Gtf2b, Hnf4g, Jund, Sin3a, Sirt6, Sp1, Spi1, Zbtb7a [ENCODE-proximal]; E2f4 [ARACNe-GTEx, PAZAR, DoRothEA confidence D]

Target: G4
Identifier: Q6MG51
Protein name: Uncharacterized protein C6orf47 homolog